Organism: Tropicimonas sediminicola. Proteins placed by automatic annotation (unreviewed entries).

Other members. Genes: lspA (SAMN05421757_104430, A0A239INE9)

Pathway: lipoprotein biosynthesis (signal peptide cleavage) (protein modification) in Tropicimonas sediminicola.
